Acylcarnitine (2Z)-oct-2-enedioylcarnitine (SMP0123377, PW124833)

Organism: Homo sapiens
Category: Metabolic

Description:
(2Z)-oct-2-enedioylcarnitine is an acylcarnitine. The general role of acylcarnitines is to transport acyl-groups, organic acids and fatty acids, from the cytoplasm into the mitochondria so that they can be broken down to produce energy. As part of this process, (2Z)-oct-2-enedioic acid is first transported into the cell via the long-chain fatty acid transport protein 1 (FATP1). Once inside the cell it undergoes a reaction to form an acyl-CoA derivative called (2Z)-oct-2-enedioyl-CoA. This reaction is facilitated by the long-chain fatty-acid CoA ligase 1 protein, which adds a CoA moiety to appropriate acyl groups. Many acyl-CoA groups will then further react with other zwitterionic compounds such as carnitine (to form acylcarnitines) and amino acids (to form acyl amides). The carnitine needed to form acylcarnitines inside the cell is transported into the cell by the organic cation/carnitine transporter 2. In forming an acylcarnitine derivative, (2Z)-oct-2-enedioyl-CoA reacts with L-carnitine to form (2Z)-oct-2-enedioylcarnitine. This reaction is catalyzed by carnitine O-palmitoyltransferase. This enzyme resides in the mitochondrial outer membrane. While this reaction takes place, the (2Z)-oct-2-enedioylcarnitine is moved into the mitochondrial intermembrane space. Following the reaction, the newly synthesized acylcarnitine is transported into the mitochondrial matrix by a mitochondrial carnitine/acylcarnitine carrier protein found in the mitochondrial inner membrane. Once in the matrix, (2Z)-oct-2-enedioylcarnitine can react with the carnitine O-palmitoyltransferase 2 enzyme found in the mitochondrial inner membrane to once again form (2Z)-oct-2-enedioyl-CoA and L-carnitine. (2Z)-oct-2-enedioyl-CoA then enters into the mitochondrial beta-oxidation pathway to form aceytl-CoA. Acetyl-CoA can go on to enter the TCA cycle, or it can react with L-carnitine to form L-acetylcarnitine in a reaction catalyzed by Carnitine O-acetyltransferase. This reaction can occur in both directions, and L-acetylcarnitine and CoA can react to form acetyl-CoA and L-carnitine in certain circumstances. Finally, acetyl-CoA in the cytosol can be catalyzed by acetyl-CoA carboxylase 1 to form malonyl-CoA, which inhibits the action of carnitine O-palmitoyltransferase 1, thereby preventing (2Z)-oct-2-enedioylcarnitine from forming and thereby preventing it from being transported into the mitochondria.

Proteins:
Carnitine O-palmitoyltransferase 1, liver isoform (CPT1A, P50416); Long-chain fatty acid transport protein 1 (SLC27A1, Q6PCB7); Mitochondrial carnitine/acylcarnitine carrier protein (SLC25A20, O43772); Long-chain-fatty-acid--CoA ligase 1 (ACSL1, P33121); Acetyl-CoA carboxylase 1 (ACACA, Q13085); Malonyl-CoA decarboxylase, mitochondrial (MLYCD, O95822); Carnitine O-palmitoyltransferase 2, mitochondrial (CPT2, P23786); Carnitine O-acetyltransferase (CRAT, P43155); Transporter

Genes in the diagram:
SLC22A5

Compounds and other labels in the diagram:
Acetyl-CoA; Adenosine monophosphate; Adenosine triphosphate; Biotin; Carbon dioxide; Coenzyme A; Fatty Acids; L-Acetylcarnitine; L-Carnitine; Magnesium; Malonyl-CoA; Manganese; Pyrophosphate

Reactions among these elements:
1. Malonyl-CoA => Acetyl-CoA + Carbon dioxide; catalysed by Malonyl-CoA decarboxylase, mitochondrial (MLYCD)
2. Acetyl-CoA + L-Carnitine <=> L-Acetylcarnitine + Coenzyme A; catalysed by Carnitine O-acetyltransferase (CRAT)
3. L-Acetylcarnitine + L-Carnitine => Acetyl-CoA + Coenzyme A; catalysed by Carnitine O-acetyltransferase (CRAT)
4. Acetyl-CoA => Malonyl-CoA; catalysed by Acetyl-CoA carboxylase 1 (ACACA)

References:
PMID 1607358, PMID 8584017, PMID 14702039, PMID 12189492, PMID 7892212